biotin biosynthesis I in Photobacterium phosphoreum
Subsystem of Photobacterium_phosphoreum_S39_bc34__testmultiplegenomes.RAST.fbamodel (TheMEMOLab/SalmonMicrobialGenomeAtlas_SMGA), a genome-scale metabolic model of Photobacterium phosphoreum. It holds 8 reactions and 12 genes.
The model file names no subsystems; reactions are grouped by the subsystem or pathway that their identifiers have in BiGG, VMH, KEGG or MetaCyc, so a group may be only a fragment of its pathway.

- Malonyl-acyl-carrierprotein- + Malonyl-acp-methyl-ester <=> CO2 + ACP + 3-Ketoglutaryl-ACP-methyl-ester in the cytosol_0. 3 oxo glutaryl acp methyl ester synthase, encoded by Photobacterium_phosphoreum_S39_bc34__testmultiplegenomes.RAST.CDS.2644 or (Photobacterium_phosphoreum_S39_bc34__testmultiplegenomes.RAST.CDS.4239 or Photobacterium_phosphoreum_S39_bc34__testmultiplegenomes.RAST.CDS.4238) or (Photobacterium_phosphoreum_S39_bc34__testmultiplegenomes.RAST.CDS.3440 or Photobacterium_phosphoreum_S39_bc34__testmultiplegenomes.RAST.CDS.2835) or Photobacterium_phosphoreum_S39_bc34__testmultiplegenomes.RAST.CDS.4235 or Photobacterium_phosphoreum_S39_bc34__testmultiplegenomes.RAST.CDS.4222.
- NADPH + H+ + 3-Ketoglutaryl-ACP-methyl-ester <=> NADP + 3-Hydroxyglutaryl-ACP-methyl-ester in the cytosol_0. 3-oxo-glutaryl-[acp] methyl ester reductase (EC 1.1.1.100), encoded by Photobacterium_phosphoreum_S39_bc34__testmultiplegenomes.RAST.CDS.4237 or Photobacterium_phosphoreum_S39_bc34__testmultiplegenomes.RAST.CDS.2833.
- 3-Hydroxyglutaryl-ACP-methyl-ester => H2O + Enoylglutaryl-ACP-methyl-esters in the cytosol_0. RXN-11477 (EC 4.2.1.59), encoded by Photobacterium_phosphoreum_S39_bc34__testmultiplegenomes.RAST.CDS.2436.
- NADPH + H+ + Enoylglutaryl-ACP-methyl-esters <=> NADP + Glutaryl-ACP-methyl-esters in the cytosol_0. RXN-11478 (EC 1.3.1.10), encoded by Photobacterium_phosphoreum_S39_bc34__testmultiplegenomes.RAST.CDS.782.
- Malonyl-acyl-carrierprotein- + Glutaryl-ACP-methyl-esters => CO2 + ACP + 3-Ketopimeloyl-ACP-methyl-esters in the cytosol_0. RXN-11479 (EC 2.3.1.41), encoded by Photobacterium_phosphoreum_S39_bc34__testmultiplegenomes.RAST.CDS.2644 or Photobacterium_phosphoreum_S39_bc34__testmultiplegenomes.RAST.CDS.4235 or Photobacterium_phosphoreum_S39_bc34__testmultiplegenomes.RAST.CDS.4222 or (Photobacterium_phosphoreum_S39_bc34__testmultiplegenomes.RAST.CDS.4239 or Photobacterium_phosphoreum_S39_bc34__testmultiplegenomes.RAST.CDS.4238).
- NADPH + H+ + 3-Ketopimeloyl-ACP-methyl-esters <=> NADP + 3-hydroxypimeloyl-ACP-methyl-esters in the cytosol_0. 3-oxo-pimeloyl-[acp] methyl ester reductase (EC 1.1.1.100), encoded by Photobacterium_phosphoreum_S39_bc34__testmultiplegenomes.RAST.CDS.4237 or Photobacterium_phosphoreum_S39_bc34__testmultiplegenomes.RAST.CDS.2833.
- 3-hydroxypimeloyl-ACP-methyl-esters => H2O + Enoylpimeloyl-ACP-methyl-esters in the cytosol_0. RXN-11481 (EC 4.2.1.59), encoded by Photobacterium_phosphoreum_S39_bc34__testmultiplegenomes.RAST.CDS.2436.
- 2 S-Adenosyl-L-methionine + L-Cysteine + Dethiobiotin => L-Alanine + 2 L-Methionine + BIOT + 2 5'-Deoxyadenosine in the cytosol_0. biotin synthase (EC 2.8.1.6), encoded by Photobacterium_phosphoreum_S39_bc34__testmultiplegenomes.RAST.CDS.700.